Pathway: Cysteine and methionine metabolism - Auritidibacter ignavus
KEGG pathway aig00270
Organism: Auritidibacter ignavus (Prokaryotes > Bacteria > Actinomycetota > Auritidibacter)
Derived from the reference map by orthology, which does not show that the pathway is active here.
Only part of this genome's gene assignments is listed here.
Class: Metabolism > Amino acid metabolism

[Methionine biosynthesis, aspartate => homoserine => methionine (module M00017, complete in this genome)]
Step 1: L-Aspartate => 4-Phospho-L-aspartate. ATP + L-Aspartate <=> ADP + 4-Phospho-L-aspartate (R00480, EC 2.7.2.4). Catalysed by aspartate kinase: QDX25_07690.
Step 2: 4-Phospho-L-aspartate => L-Aspartate 4-semialdehyde. L-Aspartate 4-semialdehyde + Orthophosphate + NADP+ <=> 4-Phospho-L-aspartate + NADPH + H+ (R02291, EC 1.2.1.11). Catalysed by aspartate-semialdehyde dehydrogenase: asd (QDX25_12130).
Step 3: L-Aspartate 4-semialdehyde <=> L-Homoserine. L-Homoserine + NAD+ <=> L-Aspartate 4-semialdehyde + NADH + H+ (R01773, EC 1.1.1.3). Catalysed by homoserine dehydrogenase: QDX25_00940. Alternatively: L-Homoserine + NADP+ <=> L-Aspartate 4-semialdehyde + NADPH + H+ (R01775, EC 1.1.1.3). Catalysed by homoserine dehydrogenase: QDX25_00940.
Step 4: L-Homoserine <=> O-Succinyl-L-homoserine. Succinyl-CoA + L-Homoserine <=> CoA + O-Succinyl-L-homoserine (R01777, EC 2.3.1.46). Catalysed by homoserine O-acetyltransferase/O-succinyltransferase: QDX25_05450.
Step 5: O-Succinyl-L-homoserine => L-Cystathionine. O-Succinyl-L-homoserine + L-Cysteine <=> L-Cystathionine + Succinate (R03260, EC 2.5.1.48). Catalysed by cystathionine gamma-synthase: QDX25_01180, QDX25_12040.
Step 6: From the product of step 3: L-Homoserine => O-Phospho-L-homoserine. ATP + L-Homoserine <=> ADP + O-Phospho-L-homoserine (R01771, EC 2.7.1.39). Catalysed by homoserine kinase: thrB (QDX25_00945).
Step 7: O-Phospho-L-homoserine => L-Cystathionine. Reaction R13363.
Step 8: L-Cystathionine => L-Homocysteine. L-Cystathionine + H2O <=> L-Homocysteine + Ammonia + Pyruvate (R01286, EC 4.4.1.13). Catalysed by cysteine-S-conjugate beta-lyase: QDX25_06775.
Step 9: L-Homocysteine => L-Methionine. 5-Methyltetrahydropteroyltri-L-glutamate + L-Homocysteine <=> Tetrahydropteroyltri-L-glutamate + L-Methionine (R04405, EC 2.1.1.14). Catalysed by 5-methyltetrahydropteroyltriglutamate--homocysteine methyltransferase: QDX25_10085.

[Cysteine biosynthesis, serine => cysteine (module M00021, complete in this genome)]
Step 1: L-Serine <=> O-Acetyl-L-serine. L-Serine + Acetyl-CoA <=> O-Acetyl-L-serine + CoA (R00586, EC 2.3.1.30). Catalysed by serine O-acetyltransferase: cysE (QDX25_01610).
Step 2: O-Acetyl-L-serine + Hydrogen sulfide => L-Cysteine. O-Acetyl-L-serine + Hydrogen sulfide <=> L-Cysteine + Acetate (R00897, EC 2.5.1.47). Catalysed by cysteine synthase: cysK (QDX25_01615).

[Methionine degradation (module M00035, partly present)]
Step 1: L-Methionine => S-Adenosyl-L-methionine. Orthophosphate + Diphosphate + S-Adenosyl-L-methionine <=> ATP + L-Methionine + H2O (R00177, EC 2.5.1.6). Catalysed by S-adenosylmethionine synthetase: metK (QDX25_03365).
Step 2: S-Adenosyl-L-methionine => S-Adenosyl-L-homocysteine. Reaction R04858.
Step 3: S-Adenosyl-L-homocysteine => L-Homocysteine. S-Adenosyl-L-homocysteine + H2O <=> Adenosine + L-Homocysteine (R00192, EC 3.13.2.1). Catalysed by adenosylhomocysteinase: ahcY (QDX25_06100).
Step 4: L-Serine + L-Homocysteine => L-Cystathionine. L-Serine + L-Homocysteine <=> L-Cystathionine + H2O (R01290, EC 4.2.1.22). Catalysed by cystathionine beta-synthase: QDX25_12035.

[Further reactions]
* 5'-Methylthioadenosine => S-Methyl-5-thio-D-ribose 1-phosphate. 5'-Methylthioadenosine + Orthophosphate <=> Adenine + S-Methyl-5-thio-D-ribose 1-phosphate (R01402, EC 2.4.2.28). Catalysed by purine-nucleoside/S-methyl-5'-thioadenosine phosphorylase / adenosine deaminase: QDX25_04100.
* Methanethiol => L-Methionine. O-Acetyl-L-homoserine + Methanethiol <=> L-Methionine + Acetate (R00651, EC 2.5.1.49). Catalysed by O-acetylhomoserine (thiol)-lyase: QDX25_01175, QDX25_05455, QDX25_07925.
* L-Homoserine => O-Acetyl-L-homoserine. Acetyl-CoA + L-Homoserine <=> CoA + O-Acetyl-L-homoserine (R01776, EC 2.3.1.31). Catalysed by homoserine O-acetyltransferase/O-succinyltransferase: QDX25_05450.
* O-Acetyl-L-homoserine => L-Homocysteine. O-Acetyl-L-homoserine + Hydrogen sulfide <=> L-Homocysteine + Acetate (R01287, EC 2.5.1.49). Catalysed by O-acetylhomoserine (thiol)-lyase: QDX25_01175, QDX25_05455, QDX25_07925.
* O-Acetyl-L-homoserine => L-Homocysteine. O-Acetyl-L-homoserine + Thiosulfate + Thioredoxin + H+ <=> L-Homocysteine + Sulfite + Thioredoxin disulfide + Acetate (R02026). Catalysed by cystathionine gamma-synthase: QDX25_01180, QDX25_12040; O-acetylhomoserine (thiol)-lyase: QDX25_01175, QDX25_05455, QDX25_07925.
* O-Acetyl-L-homoserine => L-Cystathionine. O-Acetyl-L-homoserine + L-Cysteine <=> L-Cystathionine + Acetate (R03217, EC 2.5.1.48). Catalysed by cystathionine gamma-synthase: QDX25_01180, QDX25_12040.
* O-Succinyl-L-homoserine => 2-Oxobutanoate. O-Succinyl-L-homoserine + H2O <=> 2-Oxobutanoate + Succinate + Ammonia (R00999, EC 2.5.1.48). Catalysed by cystathionine gamma-synthase: QDX25_01180, QDX25_12040.
* 2-Oxobutanoate <=> (S)-2-Aminobutanoate. (S)-2-Aminobutanoate + 2-Oxoglutarate <=> 2-Oxobutanoate + L-Glutamate (R10991, EC 2.6.1.42). Catalysed by branched-chain amino acid aminotransferase: QDX25_01270.
* O-Succinyl-L-homoserine => L-Homocysteine. O-Succinyl-L-homoserine + Hydrogen sulfide <=> L-Homocysteine + Succinate (R01288, EC 2.5.1.48). Catalysed by cystathionine gamma-synthase: QDX25_01180, QDX25_12040.
* L-Cysteine <=> Pyruvate. L-Cysteine + H2O <=> Hydrogen sulfide + Pyruvate + Ammonia (R00782, EC 4.4.1.13). Catalysed by cysteine-S-conjugate beta-lyase: QDX25_06775.
* 3-Sulfino-L-alanine => 3-Sulfinylpyruvate. 3-Sulfino-L-alanine + 2-Oxoglutarate <=> 3-Sulfinylpyruvate + L-Glutamate (R02619, EC 2.6.1.1). Catalysed by aspartate aminotransferase: QDX25_12195.
* Mercaptopyruvate => Pyruvate. Mercaptopyruvate + Thioredoxin <=> Hydrogen sulfide + Pyruvate + Thioredoxin disulfide (R03105, EC 2.8.1.2). Catalysed by thiosulfate/3-mercaptopyruvate sulfurtransferase: QDX25_00910, QDX25_02335.
* L-Cysteine <=> Mercaptopyruvate. L-Cysteine + 2-Oxoglutarate <=> Mercaptopyruvate + Glutamate (R00896, EC 2.6.1.1). Catalysed by aspartate aminotransferase: QDX25_12195.
* L-Cysteate <=> 3-Sulfopyruvate. L-Cysteate + 2-Oxoglutarate <=> 3-Sulfopyruvate + L-Glutamate (R02433, EC 2.6.1.1). Catalysed by aspartate aminotransferase: QDX25_12195.
* L-Cystine => Thiocysteine. L-Cystine + H2O <=> Pyruvate + Ammonia + Thiocysteine (R02408, EC 4.4.1.13). Catalysed by cysteine-S-conjugate beta-lyase: QDX25_06775.
* L-Serine => Dehydroalanine. L-Serine <=> Dehydroalanine + H2O (R00590, EC 4.3.1.17). Catalysed by L-serine dehydratase: QDX25_12100.
* O-Phospho-L-serine <=> 3-Phosphonooxypyruvate. O-Phospho-L-serine + 2-Oxoglutarate <=> 3-Phosphonooxypyruvate + L-Glutamate (R04173, EC 2.6.1.52). Catalysed by phosphoserine aminotransferase: serC (QDX25_06800).
* 3-Phosphonooxypyruvate <=> 3-Phospho-D-glycerate. 3-Phospho-D-glycerate + NAD+ <=> 3-Phosphonooxypyruvate + NADH + H+ (R01513, EC 1.1.1.95). Catalysed by D-3-phosphoglycerate dehydrogenase / 2-oxoglutarate reductase: serA (QDX25_01255).
* O-Phospho-L-serine => L-Cysteine. O-Phospho-L-serine + Hydrogen sulfide <=> L-Cysteine + Orthophosphate (R07274, EC 2.5.1.47). Catalysed by cysteine synthase: cysK.

[Modules complete in this genome]
* Cysteine biosynthesis, serine => cysteine (M00021)
* Methionine biosynthesis, aspartate => homoserine => methionine (M00017)
